Vitamin B6 metabolism - Osmia bicornis bicornis (red mason bee)
KEGG pathway obb00750
Organism: Osmia bicornis bicornis (red mason bee) (Eukaryotes > Animals > Insects > Hymenoptera)
Projected from a reference pathway through KEGG orthologs, so not all of it need apply to this organism.
Class: Metabolism > Metabolism of cofactors and vitamins

## Reactions
* 2-Oxo-3-hydroxy-4-phosphobutanoate <=> O-Phospho-4-hydroxy-L-threonine. O-Phospho-4-hydroxy-L-threonine + 2-Oxoglutarate <=> 2-Oxo-3-hydroxy-4-phosphobutanoate + L-Glutamate (R05085, EC 2.6.1.52). Catalysed by phosphoserine aminotransferase: 114872010, 114872013.
* Pyridoxine phosphate => Pyridoxal phosphate. Pyridoxine phosphate + Oxygen <=> Hydrogen peroxide + Pyridoxal phosphate (R00278, EC 1.4.3.5). Catalysed by pyridoxamine 5'-phosphate oxidase: 114872564, 114879301.
* Pyridoxal => Pyridoxal phosphate. ATP + Pyridoxal <=> ADP + Pyridoxal phosphate (R00174, EC 2.7.1.35). Catalysed by pyridoxine kinase: Pdxk (114877360).
* Pyridoxal phosphate => Pyridoxal. Pyridoxal phosphate + H2O <=> Pyridoxal + Orthophosphate (R00173, EC 3.1.3.74). Catalysed by pyridoxal phosphate phosphatase PHOSPHO2: 114878402.
* Pyridoxine <=> Pyridoxal. Pyridoxine + Oxygen <=> Pyridoxal + Hydrogen peroxide (R01711, EC 1.4.3.5). Catalysed by pyridoxamine 5'-phosphate oxidase: 114872564, 114879301.
* Pyridoxine => Pyridoxine phosphate. ATP + Pyridoxine <=> ADP + Pyridoxine phosphate (R01909, EC 2.7.1.35). Catalysed by pyridoxine kinase: Pdxk.
* Pyridoxine phosphate => Pyridoxine. Pyridoxine + Orthophosphate <=> Pyridoxine phosphate + H2O (R01911, EC 3.1.3.74). Catalysed by pyridoxal phosphate phosphatase PHOSPHO2: 114878402.
* Pyridoxamine phosphate => Pyridoxal phosphate. Pyridoxamine phosphate + H2O + Oxygen <=> Pyridoxal phosphate + Ammonia + Hydrogen peroxide (R00277, EC 1.4.3.5). Catalysed by pyridoxamine 5'-phosphate oxidase: 114872564, 114879301.
* Pyridoxamine <=> Pyridoxal. Pyridoxamine + H2O + Oxygen <=> Pyridoxal + Ammonia + Hydrogen peroxide (R01710, EC 1.4.3.5). Catalysed by pyridoxamine 5'-phosphate oxidase: 114872564, 114879301.
* Pyridoxamine => Pyridoxamine phosphate. ATP + Pyridoxamine <=> ADP + Pyridoxamine phosphate (R02493, EC 2.7.1.35). Catalysed by pyridoxine kinase: Pdxk.
* Pyridoxamine phosphate => Pyridoxamine. Pyridoxamine + Orthophosphate <=> Pyridoxamine phosphate + H2O (R02494, EC 3.1.3.74). Catalysed by pyridoxal phosphate phosphatase PHOSPHO2: 114878402.
